(R)-mevalonate biosynthesis in Passerina amoena

Class: Metabolic intermediate biosynthesis. Proteins placed by automatic annotation (unreviewed entries).

Sub-pathway: (R)-mevalonate from acetyl-CoA
Step 2 of 3: hydroxymethylglutaryl-CoA synthase (EC 2.3.3.10). Genes: Hmgcs2 (PASAMO_R13037, A0A852D3F2), Hmgcs1 (PASAMO_R04953, A0A852DP75)
  acetoacetyl-CoA + acetyl-CoA + H2O = (3S)-3-hydroxy-3-methylglutaryl-CoA + CoA + H(+) [RHEA:10188]
Step 3 of 3: hydroxymethylglutaryl-CoA reductase (NADPH) (EC 1.1.1.34). Genes: Hmgcr (PASAMO_R05874, A0A852DP55)
  (R)-mevalonate + 2 NADP(+) + CoA = (3S)-3-hydroxy-3-methylglutaryl-CoA + 2 NADPH + 2 H(+) [RHEA:15989]
